Organism: Listeria cornellensis FSL F6-0969. Proteins placed by automatic annotation (unreviewed entries).

Sub-pathway: CTP from cytidine
Step 1 of 3: uridine/cytidine kinase (EC 2.7.1.48). Genes: udk (PCORN_09157, W7BUA8)
  uridine + ATP = UMP + ADP + H(+) [RHEA:16825]
  cytidine + ATP = CMP + ADP + H(+) [RHEA:24674]

Pathway: CTP biosynthesis via salvage pathway (pyrimidine metabolism) in Listeria cornellensis FSL F6-0969.
